Organism: Streptomyces capillispiralis. Proteins placed by automatic annotation (unreviewed entries).

Sub-pathway: L-homoserine from L-aspartate
Step 1 of 3: aspartate kinase (EC 2.7.2.4). Genes: FHX78_113181 (A0A561TGH5)
  L-aspartate + ATP = 4-phospho-L-aspartate + ADP [RHEA:23776]
Step 2 of 3: aspartate-semialdehyde dehydrogenase (EC 1.2.1.11). Genes: asd (FHX78_113180, A0A561TGG6), asd (FHX78_114472, A0A561TK02)
  L-aspartate 4-semialdehyde + phosphate + NADP(+) = 4-phospho-L-aspartate + NADPH + H(+) [RHEA:24284]
Step 3 of 3: homoserine dehydrogenase (EC 1.1.1.3). Genes: FHX78_112161 (A0A561TDL8)
  L-homoserine + NAD(+) = L-aspartate 4-semialdehyde + NADH + H(+) [RHEA:15757]
  L-homoserine + NADP(+) = L-aspartate 4-semialdehyde + NADPH + H(+) [RHEA:15761]

Sub-pathway: L-methionine from L-homocysteine (MetH route)
Step 1 of 1: methionine synthase (EC 2.1.1.13). Genes: FHX78_115622 (A0A561TN59)
  (6S)-5-methyl-5,6,7,8-tetrahydrofolate + L-homocysteine = (6S)-5,6,7,8-tetrahydrofolate + L-methionine [RHEA:11172]

Pathway: L-methionine biosynthesis via de novo pathway (amino-acid biosynthesis) in Streptomyces capillispiralis.
